Aminoacyl-tRNA biosynthesis - Megasphaera sueciensis
KEGG pathway msue00970
Organism: Megasphaera sueciensis (Prokaryotes > Bacteria > other Bacillota > Megasphaera)
The steps and any description are KEGG's general ones. This genome's genes are matched to them by orthology.
Only part of this genome's gene assignments is listed here.
Class: Genetic Information Processing > Translation

## Reactions
  L-Asparaginyl-tRNA(Asn) => L-Aspartyl-tRNA(Asn). L-Asparaginyl-tRNA(Asn) + L-Glutamate + Orthophosphate + ADP <=> L-Aspartyl-tRNA(Asn) + L-Glutamine + ATP + H2O (R04212, EC 6.3.5.6). Catalysed by aspartyl-tRNA(Asn)/glutamyl-tRNA(Gln) amidotransferase subunit B: gatB (NXG62_02485).
  L-Glutamate => L-Glutamyl-tRNA(Gln). ATP + L-Glutamate + tRNA(Gln) <=> AMP + Diphosphate + L-Glutamyl-tRNA(Gln) (R03651, EC 6.1.1.24). Catalysed by nondiscriminating glutamyl-tRNA synthetase: gltX (NXG62_00085).
  Glutaminyl-tRNA => L-Glutamyl-tRNA(Gln). Glutaminyl-tRNA + L-Glutamate + Orthophosphate + ADP <=> L-Glutamyl-tRNA(Gln) + L-Glutamine + ATP + H2O (R03905, EC 6.3.5.7). Catalysed by aspartyl-tRNA(Asn)/glutamyl-tRNA(Gln) amidotransferase subunit B: gatB.
  Glycine => Glycyl-tRNA(Gly). ATP + Glycine + tRNA(Gly) <=> AMP + Diphosphate + Glycyl-tRNA(Gly) (R03654, EC 6.1.1.14). Catalysed by glycyl-tRNA synthetase alpha chain: glyQ (NXG62_02440).
  L-Glutamate => L-Glutamyl-tRNA(Glu). tRNA(Glu) + L-Glutamate + ATP <=> L-Glutamyl-tRNA(Glu) + Diphosphate + AMP (R05578, EC 6.1.1.24). Catalysed by nondiscriminating glutamyl-tRNA synthetase: gltX.

## Other genes on the map
  NXG62_07160: tRNA-Cys [K14222]
